EMBL GEMs Thermus caliditerrae YIM 77777: Citric Acid Cycle
Organism: Thermus caliditerrae YIM 77777
13 reactions and 16 genes.
The model file names no subsystems; reactions are grouped by the subsystem or pathway that their identifiers have in BiGG, VMH, KEGG or MetaCyc, so a group may be only a fragment of its pathway.

1. Oxoglutarate dehydrogenase (dihydrolipoamide S-succinyltransferase) (AKGDb), EC 2.3.1.61
   CoA + S Succinyldihydrolipoamide => Succinyl-CoA + Dihydrolipoamide  (cytosol)
   Genes: WP_038048386.1

2. Succinyl-CoA synthetase (ADP-forming) (SUCOAS), EC 6.2.1.5
   ATP + CoA + Succinate <=> ADP + Phosphate + Succinyl-CoA  (cytosol)
   Genes: WP_038047126.1 and WP_038047129.1

3. Fumarate reductase (FRD2)
   Fumarate + Menaquinol 8 => Menaquinone 8 + Succinate  (cytosol)
   Genes: WP_038045780.1 and WP_038045783.1 and WP_038045786.1 and WP_038045788.1

4. Fumarate reductase (FRD3), EC 1.3.99.1
   2-Demethylmenaquinol 8 + Fumarate => 2-Demethylmenaquinone 8 + Succinate  (cytosol)
   Genes: WP_038045780.1 and WP_038045783.1 and WP_038045786.1 and WP_038045788.1

5. Fumarase (FUM), EC 4.2.1.2
   Fumarate + H2O <=> L-Malate  (cytosol)
   Genes: WP_038047072.1

6. Malate dehydrogenase (MDH), EC 1.1.1.37
   L-Malate + NAD+ <=> H+ + NADH + Oxaloacetate  (cytosol)
   Genes: WP_038047335.1

7. Citrate synthase (CS), EC 2.3.3.3
   Acetyl-CoA + H2O + Oxaloacetate => Citrate + CoA + H+  (cytosol)
   Genes: WP_038045386.1

8. Aconitase (ACONT), EC 4.2.1.3
   Citrate <=> Isocitrate  (cytosol)
   Genes: WP_038046063.1 or (WP_038048844.1 and WP_038048845.1)

9. Aconitase (half-reaction B, Isocitrate hydro-lyase) (ACONTb), EC 4.2.1.3
   Cis-Aconitate + H2O <=> Isocitrate  (cytosol)
   Genes: WP_038046063.1

10. Isocitrate dehydrogenase (NADP) (ICDHyr), EC 1.1.1.42
   Isocitrate + NADP+ <=> 2-Oxoglutarate + CO2 + NADPH  (cytosol)
   Genes: WP_038045865.1

11. 2-Oxogluterate dehydrogenase (AKGDH), EC 2.3.1.61
   2-Oxoglutarate + CoA + NAD+ => CO2 + NADH + Succinyl-CoA  (cytosol)
   Genes: WP_038048386.1 and WP_038048969.1 and WP_038048971.1

12. Aconitase (half-reaction A, Citrate hydro-lyase) (ACONTa), EC 4.2.1.3
   Citrate <=> Cis-Aconitate + H2O  (cytosol)
   Genes: WP_038046063.1

13. Succinate dehydrogenase (SUCD1), EC 1.3.5.1
   FADH2 + Fumarate => FAD + Succinate  (cytosol)
   Genes: WP_038045780.1 and WP_038045783.1 and WP_038045786.1 and WP_038045788.1